MapMan bin: Cell cycle organisation > cytokinesis > phragmoplast disassembly > NACK-PQR signalling pathway > MAPKK-kinase (NPK/ANP)
Species: Beta vulgaris
Database: MapMan bin assignment (PLAZA 5.0)
Identifier: 13.4.4.1.2
Parent bin: Cell cycle organisation > cytokinesis > phragmoplast disassembly > NACK-PQR signalling pathway

Genes assigned to this bin (1):
- EL10As3g23334
